L-methionine biosynthesis via de novo pathway in Pantoea vagans

Class: Amino-acid biosynthesis. Proteins placed by automatic annotation (unreviewed entries).

Sub-pathway: L-homoserine from L-aspartate
Step 1 of 3: aspartate kinase (EC 2.7.2.4). Genes: LK04_17600 (A0A0U3TGA7)
  L-aspartate + ATP = 4-phospho-L-aspartate + ADP [RHEA:23776]
Step 1 of 3: aspartate kinase (EC 2.7.2.4); homoserine dehydrogenase (EC 1.1.1.3). Genes: metL (LK04_19615, A0A0U3K4B7), thrA (LK04_15790, A0A0U3UDZ6)
  L-aspartate + ATP = 4-phospho-L-aspartate + ADP [RHEA:23776]
  L-homoserine + NAD(+) = L-aspartate 4-semialdehyde + NADH + H(+) [RHEA:15757]
  L-homoserine + NADP(+) = L-aspartate 4-semialdehyde + NADPH + H(+) [RHEA:15761]
Step 2 of 3: aspartate-semialdehyde dehydrogenase (EC 1.2.1.11). Genes: asd (LK04_17565, A0A0U3UVP9)
  L-aspartate 4-semialdehyde + phosphate + NADP(+) = 4-phospho-L-aspartate + NADPH + H(+) [RHEA:24284]

Sub-pathway: L-methionine from L-homocysteine (MetE route)
Step 1 of 1: 5-methyltetrahydropteroyltriglutamate--homocysteine S-methyltransferase (EC 2.1.1.14). Genes: metE (LK04_17955, A0A0U3UF44)
  5-methyltetrahydropteroyltri-L-glutamate + L-homocysteine = tetrahydropteroyltri-L-glutamate + L-methionine [RHEA:21196]

Sub-pathway: L-methionine from L-homocysteine (MetH route)
Step 1 of 1: methionine synthase (EC 2.1.1.13). Genes: metH (LK04_17630, A0A0U3UVT7)
  (6S)-5-methyl-5,6,7,8-tetrahydrofolate + L-homocysteine = (6S)-5,6,7,8-tetrahydrofolate + L-methionine [RHEA:11172]

Sub-pathway: O-succinyl-L-homoserine from L-homoserine
Step 1 of 1: homoserine O-succinyltransferase (EC 2.3.1.46). Genes: metAS (LK04_17655, A0A0U3UEZ4)
  L-homoserine + succinyl-CoA = O-succinyl-L-homoserine + CoA [RHEA:22008]
